Protein lipoylation via endogenous pathway in Lichtheimia corymbifera JMRC:FSU:9682

Class: Protein modification. Proteins placed by automatic annotation (unreviewed entries).

Sub-pathway: protein N(6)-(lipoyl)lysine from octanoyl-[acyl-carrier-protein]
Step 2 of 2: lipoyl synthase (EC 2.8.1.8). Genes: LCOR_09659.1 (A0A068S9Z5)
  [[Fe-S] cluster scaffold protein carrying a second [4Fe-4S](2+) cluster] + N(6)-octanoyl-L-lysyl-[protein] + 2 oxidized [2Fe-2S]-[ferredoxin] + 2 S-adenosyl-L-methionine + 4 H(+) = [[Fe-S] cluster scaffold protein] + N(6)-[(R)-dihydrolipoyl]-L-lysyl-[protein] + 4 Fe(3+) + 2 hydrogen sulfide + 2 5'-deoxyadenosine + 2 L-methionine + 2 reduced [2Fe-2S]-[ferredoxin] [RHEA:16585]

Not placed at a step:
Other members. Genes: LCOR_03921.1 (A0A068RQK9)
